One subsystem of EMBL GEMs Bacillus akibai JCM 9157, a genome-scale metabolic model of Bacillus akibai JCM 9157: 55 reactions and 3 genes.
The model file names no subsystems; reactions are grouped by the subsystem or pathway that their identifiers have in BiGG, VMH, KEGG or MetaCyc, so a group may be only a fragment of its pathway.

1. LalaDgluMdap (tripeptide) transport via diffusion (extracellular to periplasm)
   L-alanine-D-glutamate-meso-2,6-diaminoheptanedioate [extracellular space] <=> L-alanine-D-glutamate-meso-2,6-diaminoheptanedioate [periplasm]

2. 4-aminobutyrate transport via diffusion (extracellular to periplasm)
   4-Aminobutanoate [extracellular space] <=> 4-Aminobutanoate [periplasm]

3. Acetate transport via diffusion (extracellular to periplasm)
   Acetate [extracellular space] <=> Acetate [periplasm]
   Genes: WP_035664135.1

4. Agmatine transport via diffusion (extracellular to periplasm)
   Agmatine [extracellular space] <=> Agmatine [periplasm]

5. GlcNAc-anhMurNAc transport via diffusion (extracellular to periplasm)
   N-Acetyl-D-glucosamine(anhydrous)N-Acetylmuramic acid [extracellular space] <=> N-Acetyl-D-glucosamine(anhydrous)N-Acetylmuramic acid [periplasm]

6. L-aspartate transport via diffusion (extracellular to periplasm)
   L-Aspartate [extracellular space] <=> L-Aspartate [periplasm]

7. Butyrate transport via diffusion (extracellular to periplasm)
   Butyrate (n-C4:0) [extracellular space] <=> Butyrate (n-C4:0) [periplasm]
   Genes: WP_035664135.1

8. Calcium (Ca+2) transport via diffusion (extracellular to periplasm), EC 3.6.3.8
   Calcium [extracellular space] <=> Calcium [periplasm]
   Genes: WP_035664135.1

9. Chloride (Cl-1) transport via diffusion (extracellular to periplasm)
   Chloride [extracellular space] <=> Chloride [periplasm]
   Genes: WP_035664135.1

10. CO2 transport via diffusion (extracellular to periplasm)
   CO2 [extracellular space] <=> CO2 [periplasm]
   Genes: WP_035664135.1

11. Cobalt (Co+2) transport via diffusion (extracellular to periplasm)
   Co2+ [extracellular space] <=> Co2+ [periplasm]
   Genes: WP_035664135.1

12. Copper (Cu+2) transport via diffusion (extracellular to periplasm)
   Cu2+ [extracellular space] <=> Cu2+ [periplasm]
   Genes: WP_035664135.1

13. Copper (Cu+1) transport via diffusion (extracellular to periplasm)
   Cu+ [extracellular space] <=> Cu+ [periplasm]
   Genes: WP_035664135.1

14. L-cysteine transport via diffusion (extracellular to periplasm)
   L-Cysteine [extracellular space] <=> L-Cysteine [periplasm]

15. D-Alanine transport via diffusion (extracellular to periplasm)
   D-Alanine [extracellular space] <=> D-Alanine [periplasm]

16. D-arabinose transport via diffusion (extracellular to periplasm)
   D Arabinose [extracellular space] <=> D Arabinose [periplasm]
   Genes: WP_035666288.1

17. Ethanol transport via diffusion (extracellular to periplasm)
   Ethanol [extracellular space] <=> Ethanol [periplasm]
   Genes: WP_035664135.1

18. Iron (II) transport via diffusion (extracellular to periplasm)
   Fe2+ [extracellular space] <=> Fe2+ [periplasm]
   Genes: WP_035664135.1

19. Iron (III) transport via diffusion (extracellular to periplasm)
   Fe3+ [extracellular space] <=> Fe3+ [periplasm]
   Genes: WP_035664135.1

20. Formate transport via diffusion (extracellular to periplasm)
   Formate [extracellular space] <=> Formate [periplasm]
   Genes: WP_035664135.1

21. D-galactose transport via diffusion (extracellular to periplasm)
   D-Galactose [extracellular space] <=> D-Galactose [periplasm]

22. Glucose transport via diffusion (extracellular to periplasm)
   D-Glucose [extracellular space] <=> D-Glucose [periplasm]

23. D-glucuronat transport via diffusion (extracellular to periplasm)
   D-Glucuronate [extracellular space] <=> D-Glucuronate [periplasm]
   Genes: WP_035664135.1

24. Glycerol transport via diffusion (extracellular to periplasm)
   Glycerol [extracellular space] <=> Glycerol [periplasm]
   Genes: WP_035664135.1

25. H2O transport via diffusion (extracellular to periplasm)
   H2O [extracellular space] <=> H2O [periplasm]
   Genes: WP_035664135.1 or WP_035664458.1 (can also be spontaneous)

26. Hydrogen transport via diffusion (extracellular to periplasm)
   H2 [extracellular space] <=> H2 [periplasm]
   Genes: WP_035664135.1

27. Proton transport via diffusion (extracellular to periplasm)
   H+ [extracellular space] <=> H+ [periplasm]
   Genes: WP_035664135.1

28. Hypoxanthine transport via diffusion (extracellular to periplasm)
   Hypoxanthine [extracellular space] <=> Hypoxanthine [periplasm]
   Genes: WP_035664135.1

29. L-isoleucine transport via diffusion (extracellular to periplasm)
   L-Isoleucine [extracellular space] <=> L-Isoleucine [periplasm]
   Genes: WP_035664135.1

30. Potassium transport via diffusion (extracellular to periplasm)
   Potassium [extracellular space] <=> Potassium [periplasm]
   Genes: WP_035664135.1

31. L-leucine transport via diffusion (extracellular to periplasm)
   L-Leucine [extracellular space] <=> L-Leucine [periplasm]
   Genes: WP_035664135.1

32. Methanol transport via diffusion (extracellular to periplasm)
   Methanol [extracellular space] <=> Methanol [periplasm]
   Genes: WP_035664135.1

33. Magnesium (Mg+2) transport via diffusion (extracellular to periplasm)
   Magnesium [extracellular space] <=> Magnesium [periplasm]
   Genes: WP_035664135.1

34. Molybdate transport via diffusion (extracellular to periplasm)
   Molybdate [extracellular space] <=> Molybdate [periplasm]
   Genes: WP_035664135.1

35. Methanesulfonate transport via diffusion (extracellular to periplasm)
   Methanesulfonate [extracellular space] <=> Methanesulfonate [periplasm]
   Genes: WP_035664135.1

36. Nitrious oxide transport via diffusion (extracellular to periplasm)
   Nitrous oxide [extracellular space] <=> Nitrous oxide [periplasm]

37. Sodium transport via diffusion (extracellular to periplasm)
   Sodium [extracellular space] <=> Sodium [periplasm]
   Genes: WP_035664135.1

38. Ammonia transport via diffusion (extracellular to periplasm)
   Ammonium [extracellular space] <=> Ammonium [periplasm]
   Genes: WP_035664135.1 (can also be spontaneous)

39. Nickel transport via diffusion (extracellular to periplasm)
   Nickel [extracellular space] <=> Nickel [periplasm]
   Genes: WP_035664135.1

40. Nitrite transport via diffusion (extracellular to periplasm)
   Nitrite [extracellular space] <=> Nitrite [periplasm]
   Genes: WP_035664135.1

41. Nitrate transport via diffusion (extracellular to periplasm)
   Nitrate [extracellular space] <=> Nitrate [periplasm]
   Genes: WP_035664135.1

42. Phosphate transport via diffusion (extracellular to periplasm)
   Phosphate [extracellular space] <=> Phosphate [periplasm]
   Genes: WP_035664135.1

43. Propanal transport via diffusion (extracellular to periplasm)
   Propanal [extracellular space] <=> Propanal [periplasm]

44. Propionate transport via diffusion
   Propionate (n-C3:0) [extracellular space] <=> Propionate (n-C3:0) [periplasm]
   Genes: WP_035664135.1

45. 3-phenylpropionate transport via diffusion (extracellular to periplasm)
   Phenylpropanoate [extracellular space] <=> Phenylpropanoate [periplasm]

46. L-Prolinylglycine transport via diffusion (extracellular to periplasm)
   L-Prolinylglycine [extracellular space] <=> L-Prolinylglycine [periplasm]

47. L-proline transport via diffusion (extracellular to periplasm)
   L-Proline [extracellular space] <=> L-Proline [periplasm]

48. Pyruvate transport via diffusion (extracellular to periplasm)
   Pyruvate [extracellular space] <=> Pyruvate [periplasm]
   Genes: WP_035664135.1

49. Ribose transport via diffusion (extracellular to periplasm)
   D-Ribose [extracellular space] <=> D-Ribose [periplasm]

50. L-serine transport via diffusion (extracellular to periplasm)
   L-Serine [extracellular space] <=> L-Serine [periplasm]

51. Sulfate transport via diffusion (extracellular to periplasm)
   Sulfate [extracellular space] <=> Sulfate [periplasm]
   Genes: WP_035664135.1

52. Taurine transport via diffusion (extracellular to periplasm)
   Taurine [extracellular space] <=> Taurine [periplasm]
   Genes: WP_035664135.1

53. L-threonine transport via diffusion (extracellular to periplasm)
   L-Threonine [extracellular space] <=> L-Threonine [periplasm]

54. L-valine transport via diffusion (extracellular to periplasm)
   L-Valine [extracellular space] <=> L-Valine [periplasm]
   Genes: WP_035664135.1

55. L-xylulose transport via diffusion (extracellular to periplasm)
   L-Xylulose [extracellular space] <=> L-Xylulose [periplasm]

Genes: WP_035664135.1, WP_035666288.1, WP_035664458.1

Subsystem: Transport, Outer Membrane Porin